DCAR_028858 targets
Daucus carota, PlantRegMap

Method: promoter scan with the factor's binding motif, no further support

Genes with the motif in their promoter (392):
DCAR_004282, DCAR_004587, DCAR_010534, DCAR_006761, DCAR_006247, DCAR_000374, DCAR_029237, DCAR_019740, DCAR_013715, DCAR_007638, DCAR_019947, DCAR_004492, DCAR_006587, DCAR_016869, DCAR_013483, DCAR_019249, DCAR_008341, DCAR_028781, DCAR_002985, DCAR_025541, DCAR_020703, DCAR_018026, DCAR_002071, DCAR_002880, DCAR_009820,
DCAR_011328, DCAR_010346, DCAR_010016, DCAR_010846, DCAR_014981, DCAR_002127, DCAR_021944, DCAR_029899, DCAR_005830, DCAR_025078, DCAR_026280, DCAR_001194, DCAR_006690, DCAR_027474, DCAR_019040, DCAR_010610, DCAR_016963, DCAR_003140, DCAR_019063, DCAR_014375, DCAR_004536, DCAR_004083, DCAR_018612, DCAR_004961, DCAR_009486,
DCAR_022070, DCAR_019283, DCAR_012503, DCAR_021751, DCAR_004384, DCAR_002473, DCAR_031273, DCAR_022069, DCAR_006745, DCAR_011917, DCAR_031730, DCAR_012851, DCAR_006901, DCAR_011522, DCAR_026555, DCAR_002177, DCAR_014409, DCAR_030687, DCAR_015594, DCAR_005580, DCAR_009901, DCAR_022665, DCAR_030328, DCAR_024435, DCAR_006800,
DCAR_016787, DCAR_023758, DCAR_001962, DCAR_001996, DCAR_030317, DCAR_001568, DCAR_032101, DCAR_009065, DCAR_029224, DCAR_029353, DCAR_017214, DCAR_013214, DCAR_013610, DCAR_007429, DCAR_028564, DCAR_016988, DCAR_012543, DCAR_012861, DCAR_020110, DCAR_006355, DCAR_006333, DCAR_008051, DCAR_017497, DCAR_026446, DCAR_009880,
DCAR_000890, DCAR_023178, DCAR_024602, DCAR_015877, DCAR_002645, DCAR_007326, DCAR_013176, DCAR_015048, DCAR_011853, DCAR_011763, DCAR_003112, DCAR_031722, DCAR_021956, DCAR_007418, DCAR_019041, DCAR_026307, DCAR_017268, DCAR_006123, DCAR_017819, DCAR_003365, DCAR_021294, DCAR_005677, DCAR_007435, DCAR_012859, DCAR_004682,
DCAR_020791, DCAR_021138, DCAR_020270, DCAR_012017, DCAR_026508, DCAR_002132, DCAR_023259, DCAR_007173, DCAR_008066, DCAR_023600, DCAR_004643, DCAR_024924, DCAR_012419, DCAR_018302, DCAR_018954, DCAR_002769, DCAR_026549, DCAR_014323, DCAR_025957, DCAR_022368, DCAR_017096, DCAR_016803, DCAR_001113, DCAR_014030, DCAR_017327,
DCAR_013215, DCAR_021883, DCAR_016841, DCAR_029005, DCAR_030738, DCAR_010207, DCAR_022307, DCAR_031541, DCAR_015391, DCAR_014661, DCAR_024375, DCAR_008508, DCAR_004318, DCAR_031995, DCAR_001635, DCAR_006084, DCAR_008800, DCAR_009276, DCAR_019796, DCAR_031321, DCAR_023035, DCAR_021040, DCAR_022479, DCAR_022759, DCAR_020012,
DCAR_008673, DCAR_020003, DCAR_027269, DCAR_002910, DCAR_013618, DCAR_006480, DCAR_001652, DCAR_029886, DCAR_019019, DCAR_009744, DCAR_030164, DCAR_026103, DCAR_013242, DCAR_002736, DCAR_028606, DCAR_026594, DCAR_013166, DCAR_003905, DCAR_008105, DCAR_012229, DCAR_018488, DCAR_004875, DCAR_026005, DCAR_003713, DCAR_000750,
DCAR_024342, DCAR_012492, DCAR_010391, DCAR_031886, DCAR_015389, DCAR_032037, DCAR_008904, DCAR_022577, DCAR_025197, DCAR_012545, DCAR_013879, DCAR_012989, DCAR_025018, DCAR_005764, DCAR_028276, DCAR_017979, DCAR_019795, DCAR_005366, DCAR_022229, DCAR_021162, DCAR_012820, DCAR_012387, DCAR_023383, DCAR_024952, DCAR_009403,
DCAR_022245, DCAR_012819, DCAR_013814, DCAR_027358, DCAR_019915, DCAR_012912, DCAR_019945, DCAR_018242, DCAR_026213, DCAR_018028, DCAR_022663, DCAR_013815, DCAR_020427, DCAR_029712, DCAR_032203, DCAR_022189, DCAR_018978, DCAR_031885, DCAR_012753, DCAR_020115, DCAR_008454, DCAR_014887, DCAR_029589, DCAR_014264, DCAR_004934,
DCAR_024303, DCAR_017938, DCAR_020823, DCAR_020796, DCAR_007457, DCAR_018629, DCAR_028588, DCAR_001490, DCAR_014203, DCAR_004151, DCAR_021515, DCAR_021639, DCAR_023995, DCAR_025123, DCAR_004645, DCAR_010947, DCAR_021465, DCAR_011132, DCAR_020650, DCAR_031434, DCAR_023308, DCAR_030830, DCAR_017384, DCAR_002759, DCAR_028326,
DCAR_010669, DCAR_029650, DCAR_012948, DCAR_021543, DCAR_006846, DCAR_007800, DCAR_004013, DCAR_012014, DCAR_028096, DCAR_017504, DCAR_000651, DCAR_029497, DCAR_025325, DCAR_014519, DCAR_029293, DCAR_022774, DCAR_022306, DCAR_007854, DCAR_028366, DCAR_001366, DCAR_023179, DCAR_009816, DCAR_018373, DCAR_024339, DCAR_024659,
DCAR_005827, DCAR_009878, DCAR_013761, DCAR_029689, DCAR_011723, DCAR_018579, DCAR_016062, DCAR_015857, DCAR_027050, DCAR_010414, DCAR_008962, DCAR_018462, DCAR_006424, DCAR_007067, DCAR_008247, DCAR_010863, DCAR_032204, DCAR_011961, DCAR_008620, DCAR_031994, DCAR_015193, DCAR_002637, DCAR_025274, DCAR_009397, DCAR_022378,
DCAR_006984, DCAR_015935, DCAR_017207, DCAR_008646, DCAR_028232, DCAR_008304, DCAR_018919, DCAR_028477, DCAR_020961, DCAR_012939, DCAR_025840, DCAR_012098, DCAR_027875, DCAR_011738, DCAR_027359, DCAR_012455, DCAR_009781, DCAR_021447, DCAR_027246, DCAR_019073, DCAR_022022, DCAR_029105, DCAR_002773, DCAR_026175, DCAR_020790,
DCAR_032352, DCAR_009598, DCAR_004654, DCAR_025081, DCAR_001112, DCAR_024483, DCAR_016034, DCAR_001019, DCAR_026125, DCAR_005288, DCAR_015194, DCAR_008270, DCAR_026720, DCAR_024559, DCAR_020656, DCAR_030056, DCAR_029423, DCAR_008023, DCAR_018019, DCAR_008127, DCAR_017533, DCAR_008512, DCAR_028870, DCAR_009401, DCAR_010410,
DCAR_010772, DCAR_006074, DCAR_017015, DCAR_021479, DCAR_019633, DCAR_020673, DCAR_009086, DCAR_000756, DCAR_012054, DCAR_012252, DCAR_001408, DCAR_025759, DCAR_002996, DCAR_021445, DCAR_009973, DCAR_001195, DCAR_001843
